A KEGG organism pathway
Organism: Novosphingobium aromaticivorans (Prokaryotes > Bacteria > Alphaproteobacteria > Novosphingobium)
Projected from a reference pathway through KEGG orthologs, so not all of it need apply to this organism.

Reaction sequence 1 (genes listed for only part of it):
Step 1: Chorismate <=> 4-Hydroxybenzoate. Reaction R01302. No gene is listed for this step.
Step 2: 4-Hydroxybenzoate + all-trans-Polyprenyl diphosphate => 4-Hydroxy-3-polyprenylbenzoate. all-trans-Polyprenyl diphosphate + 4-Hydroxybenzoate <=> 4-Hydroxy-3-polyprenylbenzoate + Diphosphate (R05000, EC 2.5.1.39). Catalysed by 4-hydroxybenzoate polyprenyltransferase: Saro_0951.
Step 3: 4-Hydroxy-3-polyprenylbenzoate => 2-Polyprenylphenol. 2-Polyprenylphenol + CO2 <=> 4-Hydroxy-3-polyprenylbenzoate (R04985, EC 4.1.1.98). Catalysed by flavin prenyltransferase: Saro_3873.
Step 4: 2-Polyprenylphenol => 2-Polyprenyl-6-hydroxyphenol. Reaction R08768. No gene is listed for this step.
Step 5: 2-Polyprenyl-6-hydroxyphenol => 2-Polyprenyl-6-methoxyphenol. 2-Polyprenyl-6-hydroxyphenol + S-Adenosyl-L-methionine <=> 2-Polyprenyl-6-methoxyphenol + S-Adenosyl-L-homocysteine (R08769, EC 2.1.1.222). Catalysed by 2-polyprenyl-6-hydroxyphenyl methylase / 3-demethylubiquinone-9 3-methyltransferase: Saro_3303.
Step 6: 2-Polyprenyl-6-methoxyphenol => 2-Methoxy-6-all-trans-polyprenyl-1,4-benzoquinol. 2-Polyprenyl-6-methoxyphenol + Oxygen <=> 2-Methoxy-6-all-trans-polyprenyl-1,4-benzoquinol + H2O (R12658, EC 1.14.13.-). Catalysed by 2-octaprenyl-6-methoxyphenol hydroxylase: Saro_2789.
Step 7: 2-Methoxy-6-all-trans-polyprenyl-1,4-benzoquinol => 5-Methoxy-2-methyl-3-(all-trans-polyprenyl)benzene-1,4-diol. S-Adenosyl-L-methionine + 2-Methoxy-6-all-trans-polyprenyl-1,4-benzoquinol <=> S-Adenosyl-L-homocysteine + 5-Methoxy-2-methyl-3-(all-trans-polyprenyl)benzene-1,4-diol (R09737, EC 2.1.1.201). Catalysed by demethylmenaquinone methyltransferase / 2-methoxy-6-polyprenyl-1,4-benzoquinol methylase: Saro_0595.
Step 8: 5-Methoxy-2-methyl-3-(all-trans-polyprenyl)benzene-1,4-diol => 3-Demethylubiquinol. 5-Methoxy-2-methyl-3-(all-trans-polyprenyl)benzene-1,4-diol + Reduced acceptor + Oxygen <=> 3-Demethylubiquinol + Acceptor + H2O (R12067, EC 1.14.99.60). Catalysed by 3-demethoxyubiquinol 3-hydroxylase: Saro_0053.
Step 9: 3-Demethylubiquinol => Ubiquinol. S-Adenosyl-L-methionine + 3-Demethylubiquinol <=> S-Adenosyl-L-homocysteine + Ubiquinol (R12657, EC 2.1.1.64). Catalysed by 2-polyprenyl-6-hydroxyphenyl methylase / 3-demethylubiquinone-9 3-methyltransferase: Saro_3303.

Further reactions:
  1,4-Dihydroxy-2-naphthoyl-CoA => 1,4-Dihydroxy-2-naphthoate. 1,4-Dihydroxy-2-naphthoyl-CoA + H2O <=> 1,4-Dihydroxy-2-naphthoate + CoA (R07262, EC 3.1.2.28). Catalysed by 1,4-dihydroxy-2-naphthoyl-CoA hydrolase: Saro_2347.
  Demethylmenaquinol => Menaquinol. Demethylmenaquinol + S-Adenosyl-L-methionine <=> Menaquinol + S-Adenosyl-L-homocysteine (R09736, EC 2.1.1.163). Catalysed by demethylmenaquinone methyltransferase / 2-methoxy-6-polyprenyl-1,4-benzoquinol methylase: Saro_0595.
  Phylloquinone => Phylloquinol. Phylloquinone + NADH + H+ <=> Phylloquinol + NAD+ (R03816, EC 1.6.5.2). Catalysed by NAD(P)H dehydrogenase (quinone): Saro_2808.
  Links 2-Polyprenyl-3-methyl-6-methoxy-1,4-benzoquinone and 2-Polyprenyl-3-methyl-5-hydroxy-6-methoxy-1,4-benzoquinone. 2-Polyprenyl-3-methyl-6-methoxy-1,4-benzoquinone + Reduced acceptor + Oxygen <=> 2-Polyprenyl-3-methyl-5-hydroxy-6-methoxy-1,4-benzoquinone + Acceptor + H2O (R08775, EC 1.14.13.-). Catalysed by 3-demethoxyubiquinol 3-hydroxylase: Saro_0053.
  Menaquinone => Menaquinol. Menaquinone + H+ + NADH <=> Menaquinol + NAD+ (R02964, EC 1.6.5.2). Catalysed by NAD(P)H dehydrogenase (quinone): Saro_2808.
  3-(4-Hydroxyphenyl)pyruvate => Homogentisate. 3-(4-Hydroxyphenyl)pyruvate + Oxygen <=> Homogentisate + CO2 (R02521, EC 1.13.11.27). Catalysed by 4-hydroxyphenylpyruvate dioxygenase: Saro_0597.
  2-Polyprenyl-6-methoxyphenol + Oxygen <=> 2-Polyprenyl-6-methoxy-1,4-benzoquinone + H2O (R08773, EC 1.14.13.-). Catalysed by 2-octaprenyl-6-methoxyphenol hydroxylase: Saro_2789.
  2-Polyprenyl-6-methoxy-1,4-benzoquinone + S-Adenosyl-L-methionine <=> 2-Polyprenyl-3-methyl-6-methoxy-1,4-benzoquinone + S-Adenosyl-L-homocysteine (R08774). Catalysed by demethylmenaquinone methyltransferase / 2-methoxy-6-polyprenyl-1,4-benzoquinol methylase: Saro_0595.

Name of this pathway: Ubiquinone and other terpenoid-quinone biosynthesis - Novosphingobium aromaticivorans
KEGG pathway nar00130
Class: Metabolism > Metabolism of cofactors and vitamins
